Pathway: Folate transport and metabolism - Azospirillum sp. TSH100
KEGG pathway azs04981
Organism: Azospirillum sp. TSH100 (Prokaryotes > Bacteria > Alphaproteobacteria > Azospirillum)
The steps and any description are KEGG's general ones. This genome's genes are matched to them by orthology.
Class: Organismal Systems > Digestive system

[Genes]
* E6C72_08370: 5-formyltetrahydrofolate cyclo-ligase [K01934; EC 6.3.3.2]
* E6C72_04505: dihydrofolate reductase [K00287; EC 1.5.1.3]
* E6C72_08545: serine hydroxymethyltransferase [K00600; EC 2.1.2.1]
* E6C72_18090: serine hydroxymethyltransferase [K00600; EC 2.1.2.1]
* metH (E6C72_08095): methionine synthase [K00548; EC 2.1.1.13]
